Target: Cachd1
Organism: Rattus norvegicus (translated from human by orthology)
Identifier: A0A8I6A388

Regulation collected from pathway and interaction resources:
Signalling regulators without a cited paper, each acts on Cachd1: Ecm1, Hhipl2, Lta [EMBRACE, Fantom5, STRING, iTALK]
Binding partners, no direction known: A6KMH0 [HPRD, SPIKE; PMID 12421765, 17145710]; Ranbp10 [HPRD, SPIKE; PMID 12421765, 17145710]; Xab2 [HPRD, SPIKE; PMID 12421765, 17145710]